Cell wall organisation > lignin > monolignol biosynthesis > caffeoyl-CoA 3-O-methyltransferase (CCoA-OMT)
Carpinus fangiana, MapMan bin assignment (PLAZA 5.0)

Identifier: 21.6.1.4
Parent bin: Cell wall organisation > lignin > monolignol biosynthesis

Genes assigned to this bin (8):
- Cfa017441
- Cfa003125
- Cfa004538
- Cfa004542
- Cfa004543
- Cfa003127
- Cfa004539
- Cfa003129
